# Cyanoamino acid metabolism - Amycolatopsis coloradensis
KEGG pathway acor00460
Organism: Amycolatopsis coloradensis (Prokaryotes > Bacteria > Actinomycetota > Amycolatopsis)
Genes are placed on KEGG's reference pathway by orthology. The organism may not use every step.
Only part of this genome's gene assignments is listed here.
Class: Metabolism > Metabolism of other amino acids

Reactions
3-Cyano-L-alanine => gamma-Glutamyl-beta-cyanoalanine. 3-Cyano-L-alanine + L-Glutamate <=> gamma-Glutamyl-beta-cyanoalanine + H2O (R03970, EC 2.3.2.2). Catalysed by gamma-glutamyltranspeptidase / glutathione hydrolase: ggt (LCL61_32310).
3-Aminopropiononitrile => gamma-Glutamyl-beta-aminopropiononitrile. 3-Aminopropiononitrile + L-Glutamate <=> gamma-Glutamyl-beta-aminopropiononitrile + H2O (R03971, EC 2.3.2.2). Catalysed by gamma-glutamyltranspeptidase / glutathione hydrolase: ggt.
Dhurrin => (S)-4-Hydroxymandelonitrile. Dhurrin + H2O <=> (S)-4-Hydroxymandelonitrile + beta-D-Glucose (R10035, EC 3.2.1.21). Catalysed by beta-glucosidase: LCL61_19680, LCL61_22960.
Glycine <=> L-Serine. 5,10-Methylenetetrahydrofolate + Glycine + H2O <=> Tetrahydrofolate + L-Serine (R00945, EC 2.1.2.1). Catalysed by glycine hydroxymethyltransferase: glyA (LCL61_02685), glyA (LCL61_32910).
Prunasin => Mandelonitrile. Prunasin + H2O <=> Mandelonitrile + D-Glucose (R02558, EC 3.2.1.21). Catalysed by beta-glucosidase: LCL61_19680, LCL61_22960.
Amygdalin => Prunasin. Prunasin + D-Glucose <=> Amygdalin + H2O (R02985, EC 3.2.1.21). Catalysed by beta-glucosidase: LCL61_19680, LCL61_22960.
Lotaustralin => (2R)-2-Hydroxy-2-methylbutanenitrile. Lotaustralin + H2O <=> (2R)-2-Hydroxy-2-methylbutanenitrile + beta-D-Glucose (R10039, EC 3.2.1.21). Catalysed by beta-glucosidase: LCL61_19680, LCL61_22960.
Linamarin => Acetone cyanohydrin. Linamarin + H2O <=> Acetone cyanohydrin + beta-D-Glucose (R10040, EC 3.2.1.21). Catalysed by beta-glucosidase: LCL61_19680, LCL61_22960.
